Prescottella equi JCM94-14

Carbohydrate-active enzymes of this genome, by CAZy family (locus or protein name [GenBank protein]).
Taxonomy ID: 43767
Lineage: cellular organisms; Bacteria; Bacillati; Actinomycetota; Actinomycetes; Mycobacteriales; Nocardiaceae; Prescottella
Glycoside Hydrolases (GH) in 42 proteins; GlycosylTransferases (GT) in 53 proteins; Carbohydrate Esterases (CE) in 5 proteins; Carbohydrate-Binding Modules (CBM) in 4 proteins

GH1 (2): RE9414_27410 [BCN44461.1]; RE9414_21450 [BCN43865.1]
GH3 (2): RE9414_42050 [BCN45925.1]; RE9414_11170 (fragment) [BCN42837.1]
GH5 (3): RE9414_11440 [BCN42864.1]; RE9414_39210 [BCN45641.1]; RE9414_14400 [BCN43160.1]
GH13 (3): RE9414_18500 (GlgE) [BCN43570.1]; RE9414_31020 [BCN44822.1]; RE9414_28000 (TreY) [BCN44520.1]
GH15 (2): RE9414_30400 [BCN44760.1]; RE9414_07090 [BCN42429.1]
GH19 (1): RE9414_23640 [BCN44084.1]
GH23 (2): RE9414_48480 [BCN46568.1]; RE9414_48740 [BCN46594.1]
GH25 (1): RE9414_47740 [BCN46494.1]
GH26 (1): RE9414_06200 [BCN42340.1]
GH43 (1): RE9414_14030 [BCN43123.1]
GH57 (1): RE9414_32550 [BCN44975.1]
GH63 (1): RE9414_47750 [BCN46495.1]
GH65 (3): RE9414_25610 [BCN44281.1]; RE9414_24550 [BCN44175.1]; RE9414_22530 [BCN43973.1]
GH76 (1): RE9414_40750 [BCN45795.1]
GH183 (3): RE9414_48050 [BCN46525.1]; RE9414_31320 [BCN44852.1]; RE9414_41880 [BCN45908.1]
GHnc (11): RE9414_25880 [BCN44308.1]; RE9414_13580 [BCN43078.1]; RE9414_38790 [BCN45599.1]; RE9414_12790 [BCN42999.1]; RE9414_33400 [BCN45060.1]; RE9414_14660 [BCN43186.1]; RE9414_12800 (RpfB) [BCN43000.1]; RE9414_10270 [BCN42747.1]; RE9414_47680 (fragment) [BCN46488.1]; RE9414_13360 [BCN43056.1]; RE9414_15200 [BCN43240.1]
GHnc+CBM50 (1): RE9414_20730 [BCN43793.1]
GT1 (1): RE9414_20420 [BCN43762.1]
GT2 (17): RE9414_28540 [BCN44574.1]; RE9414_34480 [BCN45168.1]; RE9414_26590 [BCN44379.1]; RE9414_37070 [BCN45427.1]; RE9414_10130 [BCN42733.1]; RE9414_46790 [BCN46399.1]; RE9414_26650 [BCN44385.1]; RE9414_47690 [BCN46489.1]; RE9414_41610 [BCN45881.1]; RE9414_26600 [BCN44380.1]; RE9414_02980 [BCN42018.1]; RE9414_02380 [BCN41958.1]; RE9414_02400 (Glft1) [BCN41960.1]; RE9414_06220 [BCN42342.1]; RE9414_02350 [BCN41955.1]; RE9414_01850 (Glft2) [BCN41905.1]; RE9414_08410 [BCN42561.1]
GT4 (8): RE9414_21520 [BCN43872.1]; RE9414_38810 (MshA) [BCN45601.1]; RE9414_26620 [BCN44382.1]; RE9414_27500 [BCN44470.1]; RE9414_42140 [BCN45934.1]; RE9414_15120 [BCN43232.1]; RE9414_28750 (PimB) [BCN44595.1]; RE9414_32560 [BCN44976.1]
GT9 (1): RE9414_26660 [BCN44386.1]
GT20 (2): RE9414_10180 (Otsa_2) [BCN42738.1]; RE9414_08130 (Otsa_1) [BCN42533.1]
GT26 (1): RE9414_41620 [BCN45882.1]
GT28 (1): RE9414_28380 (MurG) [BCN44558.1]
GT35 (1): RE9414_18520 [BCN43572.1]
GT39 (1): RE9414_12710 [BCN42991.1]
GT51 (4): RE9414_47520 (Pona1_2) [BCN46472.1]; RE9414_47570 (Pona1_3) [BCN46477.1]; RE9414_47380 (Pona1_1) [BCN46458.1]; RE9414_05160 [BCN42236.1]
GT53 (3): RE9414_18110 [BCN43531.1]; RE9414_02000 [BCN41920.1]; RE9414_01990 [BCN41919.1]
GT81 (1): RE9414_15070 (GpgS) [BCN43227.1]
GT85 (1): RE9414_02120 [BCN41932.1]
GT87 (3): RE9414_28640 [BCN44584.1]; RE9414_14740 (PimE) (fragment) [BCN43194.1]; RE9414_40060 [BCN45726.1]
GT89 (1): RE9414_01880 [BCN41908.1]
GT94 (1): RE9414_41660 (GumI) [BCN45886.1]
GT119 (4): RE9414_28390 (FtsW) [BCN44559.1]; RE9414_03440 [BCN42064.1]; RE9414_00250 [BCN41745.1]; RE9414_11690 [BCN42889.1]
GTnc (2): RE9414_26610 [BCN44381.1]; RE9414_22500 [BCN43970.1]
CE1 (3): RE9414_09620 [BCN42682.1]; RE9414_21570 [BCN43877.1]; RE9414_01890 [BCN41909.1]
CE14 (2): RE9414_13620 (McA) [BCN43082.1]; RE9414_14800 (MshB) [BCN43200.1]
CBM48+GH13 (3): RE9414_27990 [BCN44519.1]; RE9414_28020 (TreZ) [BCN44522.1]; RE9414_18490 (GlgB) [BCN43569.1]